# O-Antigen nucleotide sugar biosynthesis - Lactobacillus ultunensis
KEGG pathway luu00541
Organism: Lactobacillus ultunensis (Prokaryotes > Bacteria > Bacilli > Lactobacillus)
Genes are placed on KEGG's reference pathway by orthology. The organism may not use every step.
Class: Metabolism > Glycan biosynthesis and metabolism

[dTDP-L-Rha biosynthesis, Glc-1P => dTDP-L-Rha (module M00793, complete in this genome)]
1) D-Glucose 1-phosphate => dTDP-glucose. dTTP + D-Glucose 1-phosphate <=> Diphosphate + dTDP-glucose (R02328, EC 2.7.7.24). Catalysed by glucose-1-phosphate thymidylyltransferase: rfbA (H4B44_09350).
2) dTDP-glucose => dTDP-4-oxo-6-deoxy-D-glucose. dTDP-glucose <=> dTDP-4-oxo-6-deoxy-D-glucose + H2O (R06513, EC 4.2.1.46). Catalysed by dTDP-glucose 4,6-dehydratase: rfbB (H4B44_09355).
3) dTDP-4-oxo-6-deoxy-D-glucose <=> dTDP-4-dehydro-beta-L-rhamnose (R06514, EC 5.1.3.13). Catalysed by dTDP-4-dehydrorhamnose 3,5-epimerase: rfbC (H4B44_09345).
4) dTDP-4-dehydro-beta-L-rhamnose => dTDP-L-rhamnose. dTDP-L-rhamnose + NADP+ <=> dTDP-4-dehydro-beta-L-rhamnose + NADPH + H+ (R02777, EC 1.1.1.133). Catalysed by dTDP-4-dehydrorhamnose reductase: rfbD (H4B44_09340).

[Further reactions]
- UDP-N-acetyl-alpha-D-glucosamine <=> UDP-N-acetyl-D-mannosamine (R00420, EC 5.1.3.14). Catalysed by UDP-N-acetylglucosamine 2-epimerase (non-hydrolysing): wecB (H4B44_08055), wecB (H4B44_09475).
- D-Glucose 1-phosphate <=> UDP-glucose. UTP + D-Glucose 1-phosphate <=> Diphosphate + UDP-glucose (R00289, EC 2.7.7.9). Catalysed by UTP--glucose-1-phosphate uridylyltransferase: galU (H4B44_08030).
- N-Acetyl-alpha-D-glucosamine 1-phosphate => UDP-N-acetyl-alpha-D-glucosamine. UTP + N-Acetyl-alpha-D-glucosamine 1-phosphate <=> Diphosphate + UDP-N-acetyl-alpha-D-glucosamine (R00416, EC 2.7.7.23). Catalysed by bifunctional UDP-N-acetylglucosamine pyrophosphorylase / glucosamine-1-phosphate N-acetyltransferase: glmU (H4B44_01390).

[Other genes on the map]
- galE (H4B44_03680): UDP-glucose 4-epimerase GalE [K01784; EC 5.1.3.2]
- manA (H4B44_07455): mannose-6-phosphate isomerase, class I [K01809; EC 5.3.1.8]

[Modules complete in this genome]
- dTDP-L-Rha biosynthesis, Glc-1P => dTDP-L-Rha (M00793)
